One subsystem of Gut microbiome atlas model msp_0471, a genome-scale metabolic model of unclassified Clostridiales 6 (metagenomic species pangenome msp_0471): 11 reactions.
The model file names no subsystems; reactions are grouped by the subsystem or pathway that their identifiers have in BiGG, VMH, KEGG or MetaCyc, so a group may be only a fragment of its pathway.

- ATP + NAD => NADP + ADP in the cytosol. ATP:NAD+ 2'-phosphotransferase (EC 2.7.1.23), no gene assigned.
- ATP + Nicotinamide ribonucleotide <=> NAD + PPi in the cytosol. ATP:nicotinamide-nucleotide adenylyltransferase (EC 2.7.7.1, 2.7.7.18), no gene assigned.
- H2O + Nicotinamide ribonucleotide => NH3 + Nicotinate ribonucleotide in the cytosol. Nicotinamide-D-ribonucleotide amidohydrolase (EC 3.5.1.42), no gene assigned.
- PPi + Nicotinate ribonucleotide <=> H+ + PRPP + Niacin in the cytosol. Nicotinate D-ribonucleotide:pyrophosphate phosphoribosyltransferase (EC 2.4.2.11), no gene assigned.
- Phosphate + Nicotinate D-ribonucleoside <=> Niacin + Ribose 1-phosphate in the cytosol. Nicotinate D-ribonucleoside:orthophosphate ribosyltransferase (EC 2.4.2.1), no gene assigned.
- Phosphate + N-Ribosylnicotinamide <=> Nicotinamide + Ribose 1-phosphate in the cytosol. N-Ribosylnicotinamide:orthophosphate ribosyltransferase (EC 2.4.2.1), no gene assigned.
- ATP + Nicotinate ribonucleotide <=> PPi + Deamido-NAD in the cytosol. ATP:nicotinamide-nucleotide adenylyltransferase (EC 2.7.7.1, 2.7.7.18), no gene assigned.
- H2O + ATP + L-Glutamine + Deamido-NAD => NAD + PPi + AMP + L-Glutamate in the cytosol. Deamido-NAD+:L-glutamine amido-ligase (AMP-forming) (EC 6.3.5.1), no gene assigned.
- H2O + Nicotinate ribonucleotide => Phosphate + H+ + Nicotinate D-ribonucleoside in the cytosol. Nicotinate D-ribonucleotide phosphohydrolase (EC 3.1.3.5), no gene assigned.
- H2O + Nicotinamide ribonucleotide => Phosphate + H+ + N-Ribosylnicotinamide in the cytosol. Nicotinamide ribonucleotide phosphohydrolase (EC 3.1.3.5), no gene assigned.
- NADH + H+ + 2-Formylglutarate <=> NAD + (S)-2-(Hydroxymethyl)glutarate in the cytosol. (S)-2-hydroxymethylglutarate:NAD+ oxidoreductase (EC 1.1.1.291), no gene assigned.

Subsystem: Nicotinate and nicotinamide metabolism